Organism: Psychroflexus halocasei. Proteins placed by automatic annotation (unreviewed entries).

Sub-pathway: lipid IV(A) from (3R)-3-hydroxytetradecanoyl-[acyl-carrier-protein] and UDP-N-acetyl-alpha-D-glucosamine
Step 2 of 6: UDP-3-O-acyl-N-acetylglucosamine deacetylase (EC 3.5.1.108); 3-hydroxyacyl-[acyl-carrier-protein] dehydratase (EC 4.2.1.59). Genes: fabZ (SAMN05421540_104109, A0A1H3ZK95)
  a UDP-3-O-[(3R)-3-hydroxyacyl]-N-acetyl-alpha-D-glucosamine + H2O = a UDP-3-O-[(3R)-3-hydroxyacyl]-alpha-D-glucosamine + acetate [RHEA:67816]
  a (3R)-hydroxyacyl-[ACP] = a (2E)-enoyl-[ACP] + H2O [RHEA:13097]
Step 6 of 6: tetraacyldisaccharide 4'-kinase (EC 2.7.1.130). Genes: lpxK (SAMN05421540_103254, A0A1H3YV07)
  a lipid A disaccharide + ATP = a lipid IVA + ADP + H(+) [RHEA:67840]

Pathway: lipid IV(A) biosynthesis (glycolipid biosynthesis) in Psychroflexus halocasei.
